L-valine biosynthesis in Myroides odoratus

Class: Amino-acid biosynthesis. Proteins placed by automatic annotation (unreviewed entries).

Sub-pathway: L-valine from pyruvate
Step 4 of 4: branched-chain-amino-acid transaminase (EC 2.6.1.42). Genes: ilvK (NCTC11179_01715, A0A378RMH7)
  L-leucine + 2-oxoglutarate = 4-methyl-2-oxopentanoate + L-glutamate [RHEA:18321]
  L-valine + 2-oxoglutarate = 3-methyl-2-oxobutanoate + L-glutamate [RHEA:24813]
  L-isoleucine + 2-oxoglutarate = (S)-3-methyl-2-oxopentanoate + L-glutamate [RHEA:24801]
